# Cell wall organisation > cutin and suberin > export

Organism: Oryza sativa ssp. japonica
Source: MapMan bin assignment (PLAZA 5.0)

Cell wall organisation > cutin and suberin > export > suberin/cutin lipid exporter (DSO) (2):
LOC4348993 LOC4336468

Cell wall organisation > cutin and suberin > export > wax lipid exporter (CER5) (1):
LOC4338133

Cell wall organisation > cutin and suberin > export > cuticular lipid exporter (PEC1) (1):
- LOC4323865 (ABC transporter G family member 31-like)

Cell wall organisation > cutin and suberin > export > cuticular lipid transfer accessory factor (LTPG) (1):
- LOC4346142 (non-specific lipid transfer protein GPI-anchored 1)

Identifier: 21.9.4
Parent bin: Cell wall organisation > cutin and suberin
Child terms with annotated genes: Cell wall organisation > cutin and suberin > export > suberin/cutin lipid exporter (DSO) (2); Cell wall organisation > cutin and suberin > export > wax lipid exporter (CER5) (1); Cell wall organisation > cutin and suberin > export > cuticular lipid exporter (PEC1) (1); Cell wall organisation > cutin and suberin > export > cuticular lipid transfer accessory factor (LTPG) (1)
